Pyruvate fermentation to lactate in Taenia solium

Class: Fermentation. Proteins placed by automatic annotation (unreviewed entries).

Sub-pathway: (S)-lactate from pyruvate
Step 1 of 1: L-lactate dehydrogenase (EC 1.1.1.27). Genes: G8ZAG5, G8ZAG6
  (S)-lactate + NAD(+) = pyruvate + NADH + H(+) [RHEA:23444]
